# Protein modification > phosphorylation > CMGC protein kinase superfamily > protein kinase (CLK/LAMMER)

Organism: Eucalyptus grandis
Source: MapMan bin assignment (PLAZA 5.0)

Genes assigned to this bin (3):
- LOC104414123 (serine/threonine-protein kinase AFC1)
- LOC104417619 (serine/threonine-protein kinase AFC2)
- LOC104436939 (serine/threonine-protein kinase AFC3)

Identifier: 18.4.3.2
Parent bin: Protein modification > phosphorylation > CMGC protein kinase superfamily
